Chorismate biosynthesis in Psychromicrobium silvestre

Class: Metabolic intermediate biosynthesis. Proteins placed by automatic annotation (unreviewed entries).

Sub-pathway: chorismate from D-erythrose 4-phosphate and phosphoenolpyruvate
Step 1 of 7: 3-deoxy-7-phosphoheptulonate synthase (EC 2.5.1.54). Genes: FHU41_000172 (A0A7Y9S5D0)
  D-erythrose 4-phosphate + phosphoenolpyruvate + H2O = 7-phospho-2-dehydro-3-deoxy-D-arabino-heptonate + phosphate [RHEA:14717]
Step 2 of 7: 3-dehydroquinate synthase (EC 4.2.3.4). Genes: aroB (FHU41_000553, A0A7Y9LRN0)
  7-phospho-2-dehydro-3-deoxy-D-arabino-heptonate = 3-dehydroquinate + phosphate [RHEA:21968]
Step 3 of 7: 3-dehydroquinate dehydratase (EC 4.2.1.10). Genes: aroQ (FHU41_001848, A0A7Y9S6S5)
  3-dehydroquinate = 3-dehydroshikimate + H2O [RHEA:21096]
Step 5 of 7: shikimate kinase (EC 2.7.1.71). Genes: aroK (FHU41_000552, A0A7Y9LRM6)
  shikimate + ATP = 3-phosphoshikimate + ADP + H(+) [RHEA:13121]
Step 6 of 7: 3-phosphoshikimate 1-carboxyvinyltransferase (EC 2.5.1.19). Genes: aroA (FHU41_001073, A0A7Y9S7U3)
  3-phosphoshikimate + phosphoenolpyruvate = 5-O-(1-carboxyvinyl)-3-phosphoshikimate + phosphate [RHEA:21256]
Step 7 of 7: chorismate synthase (EC 4.2.3.5). Genes: aroC (FHU41_000551, A0A7Y9LRN1)
  5-O-(1-carboxyvinyl)-3-phosphoshikimate = chorismate + phosphate [RHEA:21020]
